A KEGG organism pathway
Organism: eko
Projected from a reference pathway through KEGG orthologs, so not all of it need apply to this organism.

## Genes
  EKO11_0911: NUDIX hydrolase [K08311; EC 3.6.1.-]
  EKO11_2749: ribonuclease, Rne/Rng family [K08300; EC 3.1.26.12]
  EKO11_4577: DEAD/DEAH box helicase domain protein [K03732; EC 5.6.2.7]
  EKO11_0989: enolase [K01689; EC 4.2.1.11]
  EKO11_0552: polyribonucleotide nucleotidyltransferase [K00962; EC 2.7.7.8]
  EKO11_3089: DEAD/DEAH box helicase domain protein [K11927; EC 5.6.2.7]
  EKO11_4133: ribonuclease R [K12573; EC 3.1.13.1]
  EKO11_0554: DEAD/DEAH box helicase domain protein [K05592; EC 5.6.2.7]
  EKO11_4535: ATP-dependent DNA helicase RecQ [K03654; EC 5.6.2.4]
  EKO11_4574: transcription termination factor Rho [K03628]
  EKO11_4399: 6-phosphofructokinase [K00850; EC 2.7.1.11]
  EKO11_3898: chaperone protein DnaK [K04043]
  EKO11_4175: chaperonin GroEL [K04077; EC 5.6.1.7]
  EKO11_4140: RNA chaperone Hfq [K03666]
  EKO11_1233: Polyphosphate kinase [K00937; EC 2.7.4.1]
  EKO11_3773: poly(A) polymerase [K00970; EC 2.7.7.19]

The pathway described above: RNA degradation - eko
KEGG pathway eko03018
Class: Genetic Information Processing > Folding, sorting and degradation
